# Galactose metabolism - Cellulosimicrobium sp. TH-20
KEGG pathway cet00052
Organism: Cellulosimicrobium sp. TH-20 (Prokaryotes > Bacteria > Actinomycetota > Cellulosimicrobium)
Derived from the reference map by orthology, which does not show that the pathway is active here.
Class: Metabolism > Carbohydrate metabolism

[UDP-Galf biosynthesis, UDP-Glc => UDP-Galf (module M01004, complete in this genome)]
1) UDP-glucose <=> UDP-alpha-D-galactose (R00291, EC 5.1.3.2). Catalysed by UDP-glucose 4-epimerase: B8281_00590, B8281_07060.
2) UDP-alpha-D-galactose <=> UDP-alpha-D-galactofuranose (R00505, EC 5.4.99.9). Catalysed by UDP-galactopyranose mutase: B8281_08845.

[Galactose degradation, Leloir pathway, galactose => alpha-D-glucose-1P (module M00632, partly present)]
1) D-Galactose <=> alpha-D-Galactose (R10619, EC 5.1.3.3). Catalysed by aldose 1-epimerase: B8281_16870, B8281_09130.
2) alpha-D-Galactose => alpha-D-Galactose 1-phosphate. Reaction R01092. No gene is listed for this step.
3) alpha-D-Galactose 1-phosphate + UDP-glucose <=> UDP-alpha-D-galactose + D-Glucose 1-phosphate. UDP-glucose + alpha-D-Galactose 1-phosphate <=> D-Glucose 1-phosphate + UDP-alpha-D-galactose (R00955, EC 2.7.7.12). Catalysed by UDPglucose--hexose-1-phosphate uridylyltransferase: B8281_17050.
4) UDP-alpha-D-galactose <=> UDP-glucose. Reaction R00291 (B8281_00590, B8281_07060), as in step 1 of module M01004.

[Further reactions]
* D-Tagatose 6-phosphate <=> D-Tagatose 1,6-bisphosphate. D-Tagatose 6-phosphate + ATP <=> D-Tagatose 1,6-bisphosphate + ADP (R03236, EC 2.7.1.11). Catalysed by ATP-dependent phosphofructokinase / diphosphate-dependent phosphofructokinase: B8281_12470.
* alpha-D-Glucose <=> alpha-D-Glucose 6-phosphate. ATP + alpha-D-Glucose <=> ADP + alpha-D-Glucose 6-phosphate (R01786, EC 2.7.1.2). Catalysed by glucokinase: B8281_03210, B8281_15765, B8281_11415.
* Galactan => D-Galactose. Galactan + H2O <=> D-Galactose + Galactan (R01105, EC 3.2.1.23). Catalysed by beta-galactosidase: B8281_18890.
* Sucrose => D-Glucose + D-Fructose. Sucrose + H2O <=> D-Fructose + D-Glucose (R00801, EC 3.2.1.10, 3.2.1.20). Catalysed by oligo-1,6-glucosidase: B8281_09855; alpha-glucosidase: B8281_08570, B8281_10840, B8281_10865.
* D-Glucose 1-phosphate <=> UDP-glucose. UTP + D-Glucose 1-phosphate <=> Diphosphate + UDP-glucose (R00289, EC 2.7.7.9). Catalysed by UTP--glucose-1-phosphate uridylyltransferase: B8281_13010.
* D-Glucose 1-phosphate <=> alpha-D-Glucose 6-phosphate (R00959, EC 5.4.2.2). Catalysed by phosphoglucomutase: B8281_01730.

[Modules complete in this genome]
* UDP-Galf biosynthesis, UDP-Glc => UDP-Galf (M01004)
